# Phytohormone action > auxin > biosynthesis > indole-3-pyruvic acid (IPyA) pathway > tryptophan aminotransferase

Organism: Aegilops tauschii
Source: MapMan bin assignment (PLAZA 5.0)

Genes assigned to this bin (3):
- AET1Gv20281000
- AET1Gv20582900
- AET3Gv20201800

Identifier: 11.2.1.1.1
Parent bin: Phytohormone action > auxin > biosynthesis > indole-3-pyruvic acid (IPyA) pathway
